# Phytohormone action > strigolactone > biosynthesis > carotenoid cleavage dioxygenase (CCD7)

Organism: Brachypodium distachyon
Source: MapMan bin assignment (PLAZA 5.0)

Genes assigned to this bin (1):
- LOC100822197 (carotenoid cleavage dioxygenase 7, chloroplastic)

Identifier: 11.9.1.2
Parent bin: Phytohormone action > strigolactone > biosynthesis
